A KEGG organism pathway
Organism: Pseudomonas asgharzadehiana (Prokaryotes > Bacteria > other Gammaproteobacteria > Pseudomonas)
Projected from a reference pathway through KEGG orthologs, so not all of it need apply to this organism.

Reaction sequence 1:
1. L-Arginine => N2-Succinyl-L-arginine. Succinyl-CoA + L-Arginine <=> CoA + N2-Succinyl-L-arginine (R00832, EC 2.3.1.109). Catalysed by arginine N-succinyltransferase: astA (KSS96_22040), aruF (KSS96_22045).
2. N2-Succinyl-L-arginine => N2-Succinyl-L-ornithine. N2-Succinyl-L-arginine + 2 H2O <=> N2-Succinyl-L-ornithine + CO2 + 2 Ammonia (R04189, EC 3.5.3.23). Catalysed by succinylarginine dihydrolase: astB (KSS96_22030).
3. N2-Succinyl-L-ornithine => N-Succinyl-L-glutamate 5-semialdehyde. N2-Succinyl-L-ornithine + 2-Oxoglutarate <=> N-Succinyl-L-glutamate 5-semialdehyde + L-Glutamate (R04217, EC 2.6.1.81). Catalysed by succinylornithine aminotransferase: KSS96_22050.
4. N-Succinyl-L-glutamate 5-semialdehyde => N-Succinyl-L-glutamate. N-Succinyl-L-glutamate 5-semialdehyde + NAD+ + H2O <=> N-Succinyl-L-glutamate + NADH + H+ (R05049, EC 1.2.1.71). Catalysed by succinylglutamic semialdehyde dehydrogenase: astD (KSS96_22035).
5. N-Succinyl-L-glutamate => L-Glutamate. N-Succinyl-L-glutamate + H2O <=> L-Glutamate + Succinate (R00411, EC 3.5.1.96). Catalysed by succinylglutamate desuccinylase: astE (KSS96_22020).

Reaction sequence 2:
1. L-Glutamate => L-Glutamyl 5-phosphate. ATP + L-Glutamate <=> ADP + L-Glutamyl 5-phosphate (R00239, EC 2.7.2.11). Catalysed by glutamate 5-kinase: proB (KSS96_23915).
2. L-Glutamyl 5-phosphate => L-Glutamate 5-semialdehyde. L-Glutamate 5-semialdehyde + Orthophosphate + NADP+ <=> L-Glutamyl 5-phosphate + NADPH + H+ (R03313, EC 1.2.1.41). Catalysed by glutamate-5-semialdehyde dehydrogenase: KSS96_25300.
3. L-Glutamate 5-semialdehyde <=> (S)-1-Pyrroline-5-carboxylate. L-Glutamate 5-semialdehyde <=> (S)-1-Pyrroline-5-carboxylate + H2O (R03314). Non-enzymatic.
4. (S)-1-Pyrroline-5-carboxylate <=> L-Proline. L-Proline + NADP+ <=> (S)-1-Pyrroline-5-carboxylate + NADPH + H+ (R01251, EC 1.5.1.2). Catalysed by pyrroline-5-carboxylate reductase: KSS96_26960.

Reaction sequence 3:
1. L-Proline => (S)-1-Pyrroline-5-carboxylate. L-Proline + Quinone <=> (S)-1-Pyrroline-5-carboxylate + Hydroquinone (R01253, EC 1.5.5.2). Catalysed by RHH-type transcriptional regulator, proline utilization regulon repressor / proline dehydrogenase / delta 1-pyrroline-5-carboxylate dehydrogenase: putA (KSS96_03200).
2. (S)-1-Pyrroline-5-carboxylate <=> L-Glutamate 5-semialdehyde. L-Glutamate 5-semialdehyde <=> (S)-1-Pyrroline-5-carboxylate + H2O (R03314). Non-enzymatic.
3. L-Glutamate 5-semialdehyde => L-Glutamate. L-Glutamate 5-semialdehyde + NADP+ + H2O <=> L-Glutamate + NADPH + H+ (R13148, EC 1.2.1.88). Catalysed by RHH-type transcriptional regulator, proline utilization regulon repressor / proline dehydrogenase / delta 1-pyrroline-5-carboxylate dehydrogenase: putA.

Reaction sequence 4 (genes listed for only part of it):
1. Putrescine => N-Acetylputrescine. Reaction R01156. No gene is listed for this step.
2. N-Acetylputrescine => N4-Acetylaminobutanal. N-Acetylputrescine + H2O + Oxygen <=> N4-Acetylaminobutanal + Ammonia + Hydrogen peroxide (R04025, EC 1.4.3.4). Catalysed by monoamine oxidase: KSS96_18880.
3. N4-Acetylaminobutanal => 4-Acetamidobutanoate. N4-Acetylaminobutanal + NAD+ + H2O <=> 4-Acetamidobutanoate + NADH + H+ (R05050, EC 1.2.1.3). Catalysed by aldehyde dehydrogenase (NAD+): KSS96_11045, KSS96_11630.
4. 4-Acetamidobutanoate => 4-Aminobutanoate. Reaction R01987. No gene is listed for this step.

Further reactions:
L-Arginine => Agmatine. L-Arginine <=> Agmatine + CO2 (R00566, EC 4.1.1.19). Catalysed by arginine decarboxylase: KSS96_16420; arginine decarboxylase: speA (KSS96_04015).
gamma-L-Glutamylputrescine => gamma-Glutamyl-gamma-aminobutyraldehyde. gamma-L-Glutamylputrescine + H2O + Oxygen <=> gamma-Glutamyl-gamma-aminobutyraldehyde + Ammonia + Hydrogen peroxide (R07415, EC 1.4.3.-). Catalysed by gamma-glutamylputrescine oxidase: KSS96_00055, KSS96_11930, KSS96_19220.
(S)-1-Pyrroline-5-carboxylate <=> L-Proline. L-Proline + NAD+ <=> (S)-1-Pyrroline-5-carboxylate + NADH + H+ (R01248, EC 1.5.1.2). Catalysed by pyrroline-5-carboxylate reductase: KSS96_26960.
L-Ornithine => Putrescine. L-Ornithine <=> Putrescine + CO2 (R00670, EC 4.1.1.17). Catalysed by ornithine decarboxylase: KSS96_04885.
4-Guanidinobutanamide => 4-Guanidinobutanoate. 4-Guanidinobutanamide + H2O <=> 4-Guanidinobutanoate + Ammonia (R03180, EC 3.5.1.4). Catalysed by amidase: KSS96_11735, KSS96_12005, KSS96_12075, KSS96_13755.
4-Guanidinobutanoate <=> 4-Aminobutanoate. 4-Guanidinobutanoate + H2O <=> 4-Aminobutanoate + Urea (R01990, EC 3.5.3.7). Catalysed by guanidinobutyrase: speB (KSS96_20865).
4-Guanidinobutanal => 4-Guanidinobutanoate. 4-Guanidinobutanal + NAD+ + H2O <=> 4-Guanidinobutanoate + NADH + H+ (R03177, EC 1.2.1.54). Catalysed by 4-guanidinobutyraldehyde dehydrogenase / NAD-dependent aldehyde dehydrogenase: KSS96_00080.
Agmatine => N-Carbamoylputrescine. Agmatine + H2O <=> N-Carbamoylputrescine + Ammonia (R01416, EC 3.5.3.12). Catalysed by agmatine deiminase: aguA (KSS96_02190).
4-Aminobutyraldehyde => 4-Aminobutanoate. 4-Aminobutyraldehyde + NADP+ + H2O <=> 4-Aminobutanoate + NADPH + H+ (R01986, EC 1.2.1.3). Catalysed by aldehyde dehydrogenase (NAD+): KSS96_11045, KSS96_11630.
4-Aminobutyraldehyde => 4-Aminobutanoate. 4-Aminobutyraldehyde + NAD+ + H2O <=> 4-Aminobutanoate + NADH + H+ (R02549, EC 1.2.1.19, 1.2.1.3, 1.2.1.-). Catalysed by aldehyde dehydrogenase (NAD+): KSS96_11045, KSS96_11630; aminobutyraldehyde dehydrogenase: KSS96_06875, KSS96_06900; 4-guanidinobutyraldehyde dehydrogenase / NAD-dependent aldehyde dehydrogenase: KSS96_00080.
Putrescine => 4-Aminobutyraldehyde. Putrescine + Pyruvate <=> 4-Aminobutyraldehyde + L-Alanine (R08714, EC 2.6.1.113). Catalysed by putrescine---pyruvate transaminase: KSS96_27330.
Carboxyspermidine => Spermidine. Carboxyspermidine <=> Spermidine + CO2 (R09081, EC 4.1.1.96). Catalysed by carboxynorspermidine decarboxylase: KSS96_17235.
Creatinine <=> Creatine. Creatinine + H2O <=> Creatine (R01884, EC 3.5.2.10). Catalysed by creatinine amidohydrolase: KSS96_17165.
Creatinine => N-Methylhydantoin. Creatinine + H2O <=> N-Methylhydantoin + Ammonia (R02922, EC 3.5.4.21). Catalysed by cytosine/creatinine deaminase: codA (KSS96_10270).
L-Glutamate 5-semialdehyde => L-Glutamate. L-Glutamate 5-semialdehyde + NAD+ + H2O <=> L-Glutamate + NADH + H+ (R00245, EC 1.2.1.88). Catalysed by RHH-type transcriptional regulator, proline utilization regulon repressor / proline dehydrogenase / delta 1-pyrroline-5-carboxylate dehydrogenase: putA.
(S)-1-Pyrroline-5-carboxylate => L-Glutamate. (S)-1-Pyrroline-5-carboxylate + NAD+ + 2 H2O <=> L-Glutamate + NADH + H+ (R00707, EC 1.2.1.88). Catalysed by RHH-type transcriptional regulator, proline utilization regulon repressor / proline dehydrogenase / delta 1-pyrroline-5-carboxylate dehydrogenase: putA.
L-1-Pyrroline-3-hydroxy-5-carboxylate => Hydroxyproline. Hydroxyproline + NAD+ <=> L-1-Pyrroline-3-hydroxy-5-carboxylate + NADH + H+ (R03291, EC 1.5.1.2). Catalysed by pyrroline-5-carboxylate reductase: KSS96_26960.
L-1-Pyrroline-3-hydroxy-5-carboxylate => Hydroxyproline. Hydroxyproline + NADP+ <=> L-1-Pyrroline-3-hydroxy-5-carboxylate + NADPH + H+ (R03293, EC 1.5.1.2). Catalysed by pyrroline-5-carboxylate reductase: KSS96_26960.
L-4-Hydroxyglutamate semialdehyde => L-erythro-4-Hydroxyglutamate. L-erythro-4-Hydroxyglutamate + NADH + H+ <=> L-4-Hydroxyglutamate semialdehyde + NAD+ + H2O (R05051, EC 1.2.1.88). Catalysed by RHH-type transcriptional regulator, proline utilization regulon repressor / proline dehydrogenase / delta 1-pyrroline-5-carboxylate dehydrogenase: putA.
L-erythro-4-Hydroxyglutamate => (4R)-4-Hydroxy-2-oxoglutarate. L-erythro-4-Hydroxyglutamate + 2-Oxoglutarate <=> (4R)-4-Hydroxy-2-oxoglutarate + L-Glutamate (R05052, EC 2.6.1.1). Catalysed by aspartate aminotransferase: KSS96_20620.
L-1-Pyrroline-3-hydroxy-5-carboxylate => L-erythro-4-Hydroxyglutamate. L-1-Pyrroline-3-hydroxy-5-carboxylate + NAD+ + 2 H2O <=> L-erythro-4-Hydroxyglutamate + NADH + H+ (R04444, EC 1.2.1.88). Catalysed by RHH-type transcriptional regulator, proline utilization regulon repressor / proline dehydrogenase / delta 1-pyrroline-5-carboxylate dehydrogenase: putA.
L-1-Pyrroline-3-hydroxy-5-carboxylate => L-erythro-4-Hydroxyglutamate. L-1-Pyrroline-3-hydroxy-5-carboxylate + NADP+ + 2 H2O <=> L-erythro-4-Hydroxyglutamate + NADPH + H+ (R04445, EC 1.2.1.88). Catalysed by RHH-type transcriptional regulator, proline utilization regulon repressor / proline dehydrogenase / delta 1-pyrroline-5-carboxylate dehydrogenase: putA.
L-Ornithine <=> L-Proline. L-Ornithine <=> L-Proline + Ammonia (R00671, EC 4.3.1.12). Catalysed by ornithine cyclodeaminase: KSS96_18625.
Peptide => L-Proline. Peptide + H2O <=> L-Proline + Peptide (R00135, EC 3.4.11.5). Catalysed by proline iminopeptidase: pip (KSS96_02775), KSS96_08670.
Carboxynorspermidine => Norspermidine. Carboxynorspermidine <=> Norspermidine + CO2 (R09082, EC 4.1.1.96). Catalysed by carboxynorspermidine decarboxylase: KSS96_17235.

Compounds on the reference map, across all species:
Peptide; S-Adenosyl-L-methionine; Pyruvate; L-Glutamate; Glyoxylate; L-Arginine; L-Ornithine; Urea; Putrescine; L-Proline; Agmatine; Sarcosine; p-Coumaroyl-CoA; Creatine; Spermidine; 4-Aminobutanoate; Feruloyl-CoA; 5-Aminopentanoate; N-Carbamoylputrescine; L-Aspartate 4-semialdehyde; Nitric oxide; 4-Aminobutyraldehyde; Guanidinoacetate; Spermine; D-Proline; Creatinine; Homocarnosine; 1,3-Diaminopropane; 4-Guanidinobutanoate; N-Carbamoylsarcosine; 5-Amino-2-oxopentanoic acid; S-Adenosylmethioninamine; Hydroxyproline; L-Glutamate 5-semialdehyde; N-Acetyl-L-glutamate 5-semialdehyde; Nopaline; Phosphocreatine; N-Methylhydantoin; 4-Guanidinobutanal; N-Acetylputrescine; 4-Acetamidobutanoate; 4-Guanidinobutanamide; Phosphoguanidinoacetate; L-Glutamyl 5-phosphate; N2-Succinyl-L-arginine; Norspermidine; N2-Succinyl-L-ornithine; 1-Pyrroline-2-carboxylate; 5-Guanidino-2-oxopentanoate; (S)-1-Pyrroline-5-carboxylate; Octopine; L-1-Pyrroline-3-hydroxy-5-carboxylate; trans-3-Hydroxy-L-proline; N-Succinyl-L-glutamate; N-Succinyl-L-glutamate 5-semialdehyde; N(omega)-Hydroxyarginine; N4-Acetylaminobutanal; L-4-Hydroxyglutamate semialdehyde; L-Arginine phosphate; (4R)-4-Hydroxy-2-oxoglutarate; L-erythro-4-Hydroxyglutamate; Feruloylputrescine; gamma-L-Glutamylputrescine; gamma-Glutamyl-gamma-aminobutyraldehyde; 4-(L-gamma-Glutamylamino)butanoate; Carboxyspermidine; Carboxynorspermidine; p-Coumaroylputrescine; cis-3-Hydroxy-L-proline; N1-(3-Aminopropyl)agmatine; N1-[(S)-3-amino-3-carboxypropyl]agmatine

Name of this pathway: Arginine and proline metabolism - Pseudomonas asgharzadehiana
KEGG pathway pasg00330
Class: Metabolism > Amino acid metabolism

Modules complete in this genome:
Proline biosynthesis, glutamate => proline (M00015)
Arginine succinyltransferase pathway, arginine => glutamate (M00879)
Proline degradation, proline => glutamate (M00970)

Related pathways:
Citrate cycle (TCA cycle); Arginine biosynthesis; Alanine, aspartate and glutamate metabolism; Glycine, serine and threonine metabolism; Cysteine and methionine metabolism; Lysine degradation; beta-Alanine metabolism; D-Amino acid metabolism; Glutathione metabolism; Glyoxylate and dicarboxylate metabolism; Butanoate metabolism; Pantothenate and CoA biosynthesis
